A KEGG organism pathway
Organism: Rouxiella sp. WC2420 (Prokaryotes > Bacteria > Enterobacteria > Rouxiella)
Projected from a reference pathway through KEGG orthologs, so not all of it need apply to this organism.
Only part of this genome's gene assignments is listed here.

## Genes
ligA (AB3G37_06380): DNA ligase (NAD+) [K01972; EC 6.5.1.2]
ligB (AB3G37_23860): DNA ligase (NAD+) [K01972; EC 6.5.1.2]
dnaB-PI (AB3G37_02165): replicative DNA helicase [K02314; EC 5.6.2.3]
dnaB (AB3G37_22545): replicative DNA helicase [K02314; EC 5.6.2.3]
dnaG (AB3G37_03165): DNA primase [K02316; EC 2.7.7.101]
polA (AB3G37_24015): DNA polymerase I [K02335; EC 2.7.7.7]
dnaE (AB3G37_04715): DNA polymerase III subunit alpha [K02337; EC 2.7.7.7]
dnaN (AB3G37_00010): DNA polymerase III subunit beta [K02338; EC 2.7.7.7]
holB (AB3G37_16705): DNA polymerase III subunit delta' [K02341; EC 2.7.7.7]
dnaQ (AB3G37_04965): DNA polymerase III subunit epsilon [K02342; EC 2.7.7.7]
dnaX (AB3G37_19395): DNA polymerase III subunit gamma/tau [K02343; EC 2.7.7.7]
AB3G37_21575: DNA polymerase III subunit psi [K02344; EC 2.7.7.7]
ssb1 (AB3G37_22470): single-strand DNA-binding protein [K03111]
rnhA (AB3G37_04960): ribonuclease HI [K03469; EC 3.1.26.4]
rnhB (AB3G37_04710): ribonuclease HII [K03470; EC 3.1.26.4]

Name of this pathway: DNA replication - Rouxiella sp. WC2420
KEGG pathway rou03030
Class: Genetic Information Processing > Replication and repair

A complex network of interacting proteins and enzymes is required for DNA replication. Generally, DNA replication follows a multistep enzymatic pathway. At the DNA replication fork, a DNA helicase (DnaB or MCM complex) precedes the DNA synthetic machinery and unwinds the duplex parental DNA in cooperation with the SSB or RPA. On the leading strand, replication occurs continuously in a 5 to 3 direction, whereas on the lagging strand, DNA replication occurs discontinuously by synthesis and joining of short Okazaki fragments. In prokaryotes, the leading strand replication apparatus consists of a DNA polymerase (pol III core), a sliding clamp (beta), and a clamp loader (gamma delta complex). The DNA primase (DnaG) is needed to form RNA primers. Normally, during replication of the lagging-strand DNA template, an RNA primer is removed either by an RNase H or by the 5 to 3 exonuclease activity of DNA pol I, and the DNA ligase joins the Okazaki fragments. In eukaryotes, three DNA polymerases (alpha, delta, and epsilon) have been identified. DNA primase forms a permanent complex with DNA polymerase alpha. PCNA and RFC function as a clamp and a clamp loader. FEN 1 and RNase H1 remove the RNA from the Okazaki fragments and DNA ligase I joins the DNA.
